5-methoxycarbonylmethyl-2-thiouridine-tRNA biosynthesis in Apiotrichum porosum

Class: tRNA modification. Proteins placed by automatic annotation (unreviewed entries).

Member: tRNA carboxymethyluridine synthase (EC 2.3.1.311). Genes: ELP3 (EHS24_008267, A0A427XTC1)
  uridine(34) in tRNA + acetyl-CoA + S-adenosyl-L-methionine + H2O = 5-(carboxymethyl)uridine(34) in tRNA + 5'-deoxyadenosine + L-methionine + CoA + 2 H(+) [RHEA:61020]
Other members. Genes: EHS24_003596 (A0A427XEM6), EHS24_003097 (A0A427XF53), EHS24_003112 (A0A427XFA6), NCS6 (EHS24_002325, A0A427XIN4), EHS24_007917 (A0A427XS96), URM1 (EHS24_005129, A0A427Y6Y4)
